# Other types of O-glycan biosynthesis - Sphingomonas paucimobilis
KEGG pathway spau00514
Organism: Sphingomonas paucimobilis (Prokaryotes > Bacteria > Alphaproteobacteria > Sphingomonas)
Derived from the reference map by orthology, which does not show that the pathway is active here.
Class: Metabolism > Glycan biosynthesis and metabolism

[Reactions]
Dolichyl phosphate D-mannose + [Protein]-L-serine <=> Dolichyl phosphate + G13027 (R07620, EC 2.4.1.109). Catalysed by dolichyl-phosphate-mannose-protein mannosyltransferase: DRN02_016715.
